A KEGG organism pathway
Organism: Pacificitalea manganoxidans (Prokaryotes > Bacteria > Alphaproteobacteria > Pacificitalea)
Projected from a reference pathway through KEGG orthologs, so not all of it need apply to this organism.

## Genes
CBW24_04795: single-stranded-DNA-specific exonuclease RecJ [K07462; EC 3.1.-.-]
CBW24_10100: single-stranded DNA-binding protein [K03111]
CBW24_00015: DNA replication/repair protein RecF [K03629]
CBW24_01500: DNA repair protein RecO [K03584]
CBW24_08805: recombination protein RecR [K06187]
CBW24_08960: recombinase RecA [K03553]
CBW24_13950: DNA polymerase I [K02335; EC 2.7.7.7]
CBW24_12710: Holliday junction branch migration protein RuvA [K03550]
CBW24_12715: Holliday junction branch migration DNA helicase RuvB [K03551; EC 5.6.2.4]
CBW24_12705: crossover junction endodeoxyribonuclease RuvC [K01159; EC 3.1.21.10]
CBW24_07680: ATP-dependent DNA helicase RecG [K03655; EC 5.6.2.4]
CBW24_00270: DNA polymerase III subunit alpha [K02337; EC 2.7.7.7]
CBW24_00010: DNA polymerase III subunit beta [K02338; EC 2.7.7.7]
CBW24_14650: DNA polymerase III subunit gamma/tau [K02343; EC 2.7.7.7]
CBW24_14940: DNA polymerase III subunit delta [K02340; EC 2.7.7.7]
CBW24_03250: DNA polymerase III subunit delta' [K02341; EC 2.7.7.7]
CBW24_00655: DNA polymerase III subunit epsilon [K02342; EC 2.7.7.7]
CBW24_09830: DNA polymerase III subunit chi [K02339; EC 2.7.7.7]
CBW24_04855: primosomal protein N' [K04066; EC 5.6.2.4]

Name of this pathway: Homologous recombination - Pacificitalea manganoxidans
KEGG pathway cmag03440
Class: Genetic Information Processing > Replication and repair

Homologous recombination (HR) is essential for the accurate repair of DNA double-strand breaks (DSBs), potentially lethal lesions. HR takes place in the late S-G2 phase of the cell cycle and involves the generation of a single-stranded region of DNA, followed by strand invasion, formation of a Holliday junction, DNA synthesis using the intact strand as a template, branch migration and resolution. It is investigated that RecA/Rad51 family proteins play a central role. The breast cancer susceptibility protein Brca2 and the RecQ helicase BLM (Bloom syndrome mutated) are tumor suppressors that maintain genome integrity, at least in part, through HR.
